Acetyl-CoA biosynthesis in Novacetimonas maltaceti

Class: Metabolic intermediate biosynthesis. Proteins placed by automatic annotation (unreviewed entries).

Sub-pathway: acetyl-CoA from acetate
Step 1 of 2: acetate kinase (EC 2.7.2.1). Genes: ackA (KMAL_15320, A0A2S3W1R8)
  acetate + ATP = acetyl phosphate + ADP [RHEA:11352]
